Carbohydrate-active enzymes of one genome, by CAZy family (locus or protein name [GenBank protein]).
Glycoside Hydrolases (GH) in 4 proteins; GlycosylTransferases (GT) in 27 proteins; Carbohydrate Esterases (CE) in 1 proteins

GH3
  HHI31_01580 [QQF51584.1]
GH23
  HHI31_03600 [QQF51964.1]
  HHI31_07315 [QQF52635.1]
GH73
  HHI31_06520 [QQF52493.1]
GT2
  HHI31_05730 [QQF52351.1]
  HHI31_04710 [QQF52157.1]
  HHI31_02185 [QQF51697.1]
GT4
  HHI31_05745 [QQF52353.1]
  HHI31_04730 [QQF52161.1]
  HHI31_04755 [QQF52166.1]
  HHI31_04595 [QQF52138.1]
  HHI31_04590 [QQF52137.1]
  HHI31_05765 [QQF52356.1]
  HHI31_00245 [QQF51344.1]
  HHI31_04600 [QQF52139.1]
  HHI31_04580 (PglA) [QQF52135.1]
  HHI31_04740 [QQF52163.1]
GT4+GT4
  HHI31_00230 [QQF51341.1]
GT9
  HHI31_04700 (WaaC) [QQF52155.1]
  HHI31_04735 [QQF52162.1]
  HHI31_04760 (WaaF) [QQF52167.1]
  HHI31_04715 (RfaQ) [QQF52158.1]
GT19
  HHI31_08440 [QQF52848.1]
GT28
  HHI31_01935 [QQF51650.1]
GT30
  HHI31_02880 [QQF51826.1]
GT51
  HHI31_02825 [QQF51816.1]
GT66
  HHI31_04585 [QQF52136.1]
GT119
  HHI31_03750 [QQF51991.1]
  HHI31_01930 [QQF51649.1]
GTnc
  HHI31_05630 [QQF52334.1]
  HHI31_04745 [QQF52164.1]
CE11
  HHI31_05195 [QQF52248.1]

Name of this entry: Campylobacter fetus subsp. venerealis P4531.